MapMan bin: Chromatin organisation > post-translational histone modification > PRC1 bifunctional histone ubiquitination and methylation reader complex > associated factors > regulatory protein (VAL)
Species: Trifolium pratense
Database: MapMan bin assignment (PLAZA 5.0)
Identifier: 12.3.6.2.3
Parent bin: Chromatin organisation > post-translational histone modification > PRC1 bifunctional histone ubiquitination and methylation reader complex > associated factors

Genes assigned to this bin (4):
TPR.G13896, TPR.G18304, TPR.G36725, TPR.G4971
